AMP biosynthesis via de novo pathway in Rhodobacter ferrooxidans

Class: Purine metabolism. Proteins placed by automatic annotation (unreviewed entries).

Sub-pathway: AMP from IMP
Step 1 of 2: adenylosuccinate synthase (EC 6.3.4.4). Genes: purA (Rsw2DRAFT_1445, C8S067)
  IMP + L-aspartate + GTP = N(6)-(1,2-dicarboxyethyl)-AMP + GDP + phosphate + 2 H(+) [RHEA:15753]
Step 2 of 2: adenylosuccinate lyase (EC 4.3.2.2). Genes: Rsw2DRAFT_0655 (C8RXX7)
  (2S)-2-[5-amino-1-(5-phospho-beta-D-ribosyl)imidazole-4-carboxamido]succinate = 5-amino-1-(5-phospho-beta-D-ribosyl)imidazole-4-carboxamide + fumarate [RHEA:23920]
  N(6)-(1,2-dicarboxyethyl)-AMP = fumarate + AMP [RHEA:16853]
